A KEGG organism pathway
Organism: Pedobacter gandavensis (Prokaryotes > Bacteria > Bacteroidota > Pedobacter)
Projected from a reference pathway through KEGG orthologs, so not all of it need apply to this organism.

## Reaction sequence 1 (genes listed for only part of it)
1) Acetyl-CoA + Oxaloacetate <=> Citrate. Citrate + CoA <=> Acetyl-CoA + H2O + Oxaloacetate (R00351, EC 2.3.3.1). Catalysed by citrate synthase: QG516_05170.
2) Citrate <=> cis-Aconitate. Citrate <=> cis-Aconitate + H2O (R01325, EC 4.2.1.3). Catalysed by aconitate hydratase A / 2-methylisocitrate dehydratase: QG516_17755.
3) cis-Aconitate <=> Isocitrate. Isocitrate <=> cis-Aconitate + H2O (R01900, EC 4.2.1.3). Catalysed by aconitate hydratase A / 2-methylisocitrate dehydratase: QG516_17755.
4) Isocitrate => Glyoxylate. Reaction R00479. No gene is listed for this step.
5) Acetyl-CoA + Glyoxylate => (S)-Malate. Reaction R00472 or R00473 then R10612. No gene is listed for this step.
6) (S)-Malate <=> Oxaloacetate. (S)-Malate + NAD+ <=> Oxaloacetate + NADH + H+ (R00342, EC 1.1.1.37). Catalysed by malate dehydrogenase: mdh (QG516_18485).

## Reaction sequence 2
1) Propanoyl-CoA => (S)-Methylmalonyl-CoA. ATP + Propanoyl-CoA + HCO3- <=> ADP + Orthophosphate + (S)-Methylmalonyl-CoA (R01859, EC 6.4.1.3). Catalysed by propionyl-CoA carboxylase beta subunit: QG516_17675.
2) (S)-Methylmalonyl-CoA => (R)-Methylmalonyl-CoA. (R)-Methylmalonyl-CoA <=> (S)-Methylmalonyl-CoA (R02765, EC 5.1.99.1). Catalysed by methylmalonyl-CoA/ethylmalonyl-CoA epimerase: mce (QG516_22365).
3) (R)-Methylmalonyl-CoA <=> Succinyl-CoA (R00833, EC 5.4.99.2). Catalysed by methylmalonyl-CoA mutase, N-terminal domain: QG516_11725; methylmalonyl-CoA mutase, C-terminal domain: QG516_14460.

## Further reactions
- Acetyl-CoA => Acetoacetyl-CoA. 2 Acetyl-CoA <=> CoA + Acetoacetyl-CoA (R00238, EC 2.3.1.9). Catalysed by acetyl-CoA C-acetyltransferase: QG516_07940.
- (2S)-Ethylmalonyl-CoA <=> (2R)-Ethylmalonyl-CoA (R09979, EC 5.1.99.1). Catalysed by methylmalonyl-CoA/ethylmalonyl-CoA epimerase: mce.
- 2-Phosphoglycolate => Glycolate. 2-Phosphoglycolate + H2O <=> Glycolate + Orthophosphate (R01334, EC 3.1.3.18). Catalysed by phosphoglycolate phosphatase: QG516_06775.
- Hydrogen peroxide => Oxygen. 2 Hydrogen peroxide <=> Oxygen + 2 H2O (R00009, EC 1.11.1.6). Catalysed by catalase: QG516_04860, QG516_21080.
- Glycine => L-Serine. 5,10-Methylenetetrahydrofolate + Glycine + H2O <=> Tetrahydrofolate + L-Serine (R00945, EC 2.1.2.1). Catalysed by glycine hydroxymethyltransferase: glyA (QG516_13005).
- Hydroxypyruvate => D-Glycerate. D-Glycerate + NAD+ <=> Hydroxypyruvate + NADH + H+ (R01388, EC 1.1.1.26). Catalysed by glyoxylate reductase: QG516_11855.
- Glycine => Ammonia. Glycine + Tetrahydrofolate + NAD+ <=> 5,10-Methylenetetrahydrofolate + Ammonia + CO2 + NADH + H+ (R01221, EC 1.4.1.27). Catalysed by glycine cleavage system P protein (glycine dehydrogenase): gcvP (QG516_12080); dihydrolipoyl dehydrogenase: lpdA (QG516_08610), lpdA (QG516_12275); glycine cleavage system T protein (aminomethyltransferase): gcvT (QG516_16825); glycine cleavage system H protein: gcvH (QG516_12900).
- Glycolate <=> Glyoxylate. Glycolate + NAD+ <=> Glyoxylate + NADH + H+ (R00717, EC 1.1.1.26). Catalysed by glyoxylate reductase: QG516_11855.
- L-Glutamate => L-Glutamine. ATP + L-Glutamate + Ammonia <=> ADP + Orthophosphate + L-Glutamine (R00253, EC 6.3.1.2). Catalysed by glutamine synthetase: QG516_08495, QG516_20670.
- Hydroxypyruvate <=> 2-Hydroxy-3-oxopropanoate (R01394, EC 5.3.1.22). Catalysed by hydroxypyruvate isomerase: QG516_11970, QG516_19000.
- D-Glycerate => 2-Phospho-D-glycerate. D-Glycerate + ATP <=> 2-Phospho-D-glycerate + ADP (R08572, EC 2.7.1.165). Catalysed by glycerate 2-kinase: QG516_02835.
- Acetate => Acetyl-CoA. ATP + Acetate + CoA <=> AMP + Diphosphate + Acetyl-CoA (R00235, EC 6.2.1.1). Catalysed by acetyl-CoA synthetase: acs (QG516_11430).
- 4-Hydroxy-2-oxoglutarate <=> Pyruvate + Glyoxylate (R00470, EC 4.1.3.42). Catalysed by 2-dehydro-3-deoxyphosphogluconate aldolase / (4S)-4-hydroxy-2-oxoglutarate aldolase: QG516_01585.

The pathway described above: Glyoxylate and dicarboxylate metabolism - Pedobacter gandavensis
KEGG pathway pgj00630
Class: Metabolism > Carbohydrate metabolism

## Modules complete in this genome
- Glycine cleavage system (M00621)
